# Styrene degradation - Glutamicibacter nicotianae
KEGG pathway gnc00643
Organism: Glutamicibacter nicotianae (Prokaryotes > Bacteria > Actinomycetota > Glutamicibacter)
Projected from a reference pathway through KEGG orthologs, so not all of it need apply to this organism.
Class: Metabolism > Xenobiotics biodegradation and metabolism

Reactions
- Acrylamide => Acrylic acid. Acrylic acid + Ammonia <=> Acrylamide + H2O (R05551, EC 3.5.1.4). Catalysed by amidase: QQS42_00295.
- 3-Vinylcatechol => 2-Hydroxy-6-oxoocta-2,4,7-trienoate. 3-Vinylcatechol + Oxygen <=> 2-Hydroxy-6-oxoocta-2,4,7-trienoate (R05404, EC 1.13.11.2). Catalysed by catechol 2,3-dioxygenase: QQS42_01255; catechol 2,3-dioxygenase: QQS42_07610.
- 2-Phenylacetamide => Phenylacetic acid. 2-Phenylacetamide + H2O <=> Phenylacetic acid + Ammonia (R02540, EC 3.5.1.4). Catalysed by amidase: QQS42_00295.
